Pathway: Thiamine metabolism - Arachidicoccus terrestris
KEGG pathway atee00730
Organism: Arachidicoccus terrestris (Prokaryotes > Bacteria > Bacteroidota > Arachidicoccus)
Derived from the reference map by orthology, which does not show that the pathway is active here.
Class: Metabolism > Metabolism of cofactors and vitamins

[Thiamine biosynthesis, prokaryotes, AIR (+ DXP/tyrosine) => TMP/TPP (module M00127, partly present)]
(1) Sulfur-carrier protein => Adenylyl-[sulfur-carrier protein]. Reaction R07459. No gene is listed for this step.
(2) Adenylyl-[sulfur-carrier protein] => Thiocarboxy-[sulfur-carrier protein]. Reaction R07461. No gene is listed for this step.
(3) New starting compound: L-Tyrosine => Iminoglycine. L-Tyrosine + S-Adenosyl-L-methionine + Reduced acceptor <=> Iminoglycine + 4-Cresol + 5'-Deoxyadenosine + L-Methionine + Acceptor (R10246, EC 4.1.99.19). Catalysed by 2-iminoacetate synthase: thiH (K9M52_02320).
(4) 1-Deoxy-D-xylulose 5-phosphate + Iminoglycine + Thiocarboxy-[sulfur-carrier protein] => 2-[(2R,5Z)-2-Carboxy-4-methylthiazol-5(2H)-ylidene]ethyl phosphate. 1-Deoxy-D-xylulose 5-phosphate + Iminoglycine + Thiocarboxy-[sulfur-carrier protein] <=> 2-[(2R,5Z)-2-Carboxy-4-methylthiazol-5(2H)-ylidene]ethyl phosphate + Sulfur-carrier protein + 2 H2O (R10247, EC 2.8.1.10). Catalysed by thiazole synthase: K9M52_02325.
(5) 2-[(2R,5Z)-2-Carboxy-4-methylthiazol-5(2H)-ylidene]ethyl phosphate => 2-(2-Carboxy-4-methylthiazol-5-yl)ethyl phosphate. Reaction R09977. No gene is listed for this step.
(6) New starting compound: Aminoimidazole ribotide => 4-Amino-2-methyl-5-(phosphooxymethyl)pyrimidine. Aminoimidazole ribotide + S-Adenosyl-L-methionine <=> 4-Amino-2-methyl-5-(phosphooxymethyl)pyrimidine + 5'-Deoxyadenosine + L-Methionine + Formate + CO (R03472, EC 4.1.99.17). Catalysed by phosphomethylpyrimidine synthase: thiC (K9M52_02345).
(7) 4-Amino-2-methyl-5-(phosphooxymethyl)pyrimidine => 4-Amino-5-hydroxymethyl-2-methylpyrimidine diphosphate. ATP + 4-Amino-2-methyl-5-(phosphooxymethyl)pyrimidine <=> ADP + 4-Amino-5-hydroxymethyl-2-methylpyrimidine diphosphate (R04509, EC 2.7.4.7). Catalysed by hydroxymethylpyrimidine/phosphomethylpyrimidine kinase: K9M52_02335.
(8) 4-Amino-5-hydroxymethyl-2-methylpyrimidine diphosphate + 2-(2-Carboxy-4-methylthiazol-5-yl)ethyl phosphate => Thiamin monophosphate. 4-Amino-5-hydroxymethyl-2-methylpyrimidine diphosphate + 2-(2-Carboxy-4-methylthiazol-5-yl)ethyl phosphate <=> Thiamin monophosphate + Diphosphate + CO2 (R10712, EC 2.5.1.3). Catalysed by thiamine-phosphate pyrophosphorylase: K9M52_02330, K9M52_02340.
(9) Thiamin monophosphate => Thiamin diphosphate. ATP + Thiamin monophosphate <=> ADP + Thiamin diphosphate (R00617, EC 2.7.4.16). Catalysed by thiamine-monophosphate kinase: thiL (K9M52_08420).

[Thiamine salvage pathway, HMP/HET => TMP (module M00899, partly present)]
(1) 5-(2-Hydroxyethyl)-4-methylthiazole => 4-Methyl-5-(2-phosphooxyethyl)thiazole. Reaction R04448. No gene is listed for this step.
(2) New starting compound: 4-Amino-5-hydroxymethyl-2-methylpyrimidine => 4-Amino-2-methyl-5-(phosphooxymethyl)pyrimidine. ATP + 4-Amino-5-hydroxymethyl-2-methylpyrimidine <=> ADP + 4-Amino-2-methyl-5-(phosphooxymethyl)pyrimidine (R03471, EC 2.7.1.49). Catalysed by hydroxymethylpyrimidine/phosphomethylpyrimidine kinase: K9M52_02335.
(3) 4-Amino-2-methyl-5-(phosphooxymethyl)pyrimidine => 4-Amino-5-hydroxymethyl-2-methylpyrimidine diphosphate. Reaction R04509 (K9M52_02335), as in step 7 of module M00127.
(4) 4-Amino-5-hydroxymethyl-2-methylpyrimidine diphosphate + 4-Methyl-5-(2-phosphooxyethyl)thiazole => Thiamin monophosphate. 4-Amino-5-hydroxymethyl-2-methylpyrimidine diphosphate + 4-Methyl-5-(2-phosphooxyethyl)thiazole <=> Diphosphate + Thiamin monophosphate (R03223, EC 2.5.1.3). Catalysed by thiamine-phosphate pyrophosphorylase: K9M52_02330, K9M52_02340.

[Further reactions]
- Thiamin monophosphate => Thiamine. Thiamin monophosphate + H2O <=> Thiamine + Orthophosphate (R02135, EC 3.1.3.100). Catalysed by ribosome biogenesis GTPase / thiamine phosphate phosphatase: rsgA (K9M52_11195).
- Thiamin diphosphate => Thiamin monophosphate. Thiamin diphosphate + H2O <=> Thiamin monophosphate + Orthophosphate (R00615, EC 3.6.1.-). Catalysed by ribosome biogenesis GTPase / thiamine phosphate phosphatase: rsgA.
- Thiamin diphosphate => Thiamin triphosphate. Thiamin diphosphate + ADP <=> Thiamin triphosphate + AMP (R11319, EC 2.7.4.3). Catalysed by adenylate kinase: K9M52_07295.
- D-Glyceraldehyde 3-phosphate + Pyruvate => 1-Deoxy-D-xylulose 5-phosphate. Pyruvate + D-Glyceraldehyde 3-phosphate <=> 1-Deoxy-D-xylulose 5-phosphate + CO2 (R05636, EC 2.2.1.7). Catalysed by 1-deoxy-D-xylulose-5-phosphate synthase: dxs (K9M52_10295).
- [Enzyme]-cysteine + L-Cysteine => [Enzyme]-S-sulfanylcysteine. [Enzyme]-cysteine + L-Cysteine <=> [Enzyme]-S-sulfanylcysteine + L-Alanine (R07460, EC 2.8.1.7). Catalysed by cysteine desulfurase: K9M52_14315, K9M52_16570.
